Heme A biosynthesis in Paranoxybacillus vitaminiphilus

Class: Porphyrin-containing compound metabolism. Proteins placed by automatic annotation (unreviewed entries).

Sub-pathway: heme A from heme O
Step 1 of 1: heme a synthase (EC 1.17.99.9). Genes: ctaA (B0I26_101183, A0A327YQD1)
  Fe(II)-heme o + 2 A + H2O = Fe(II)-heme a + 2 AH2 [RHEA:63388]
